One subsystem of 16bestgem Chordaria linearis, a genome-scale metabolic model of Chordaria linearis: 4 reactions and 5 genes.

1. 2-octaprenyl-6-hydroxyphenyl methylase
   S-adenosyl-L-methionine + 3-(all-trans-octaprenyl)benzene-1,2-diol -> H+ + 2-methoxy-6-(all-trans-octaprenyl)phenol + S-adenosyl-L-homocysteine  (cytosol)
   Genes: C_linearis_contig84_16115_1

2. 2-Octaprenyl-6-methoxy-benzoquinol methylase
   S-adenosyl-L-methionine + 2-methoxy-6-all trans-octaprenyl-1,4-benzoquinol -> H+ + S-adenosyl-L-homocysteine + 6-methoxy-3-methyl-2-all-trans-octaprenyl-1,4-benzoquinol  (cytosol)
   Genes: C_linearis_contig18_4366_1

3. Hydroxybenzoate octaprenyltransferase
   all-trans-octaprenyl diphosphate + 4-Hydroxybenzoate -> 4-hydroxy-3-octaprenylbenzoate + diphosphate  (cytosol)
   Genes: (C_linearis_contig63_13609_1) or (C_linearis_contig8_15498_1) or (C_linearis_contig8_15497_1)

4. 3-Dimethylubiquinonol 3-methyltransferase
   S-adenosyl-L-methionine + 3-demethylubiquinol-8 -> H+ + ubiquinol-8 + S-adenosyl-L-homocysteine  (cytosol)
   Genes: C_linearis_contig84_16115_1

Subsystem: ubiquinol-8 biosynthesis (prokaryotic)